KBase model GCF_000968055.1: Pentose phosphate pathway
Organism: Alteracholeplasma palmae J233
13 reactions and 13 genes.
The model file names no subsystems; reactions are grouped by the subsystem or pathway that their identifiers have in BiGG, VMH, KEGG or MetaCyc, so a group may be only a fragment of its pathway.

reaction | equation | compartment | EC | gene rule | PMID
rxn01123_c0: ATP:2-dehydro-3-deoxy-D-gluconate 6-phosphotransferase | ATP + 2-keto-3-deoxygluconate ⇌ ADP + H+ + 2-Keto-3-deoxy-6-phosphogluconate | cytosol | 2.7.1.178, 2.7.1.45 | BN854_RS03170 and BN854_RS03180 | -
rxn03884_c0: 2-dehydro-3-deoxy-D-gluconate-6-phosphate D-glyceraldehyde-3-phosphate-lyase | 2-Keto-3-deoxy-6-phosphogluconate ⇌ Pyruvate + Glyceraldehyde3-phosphate | cytosol | 4.1.2.-, 4.1.2.14 | BN854_RS03165 | -
rxn00784_c0: 2-deoxy-D-ribose-5-phosphate acetaldehyde-lyase (D-glyceraldehyde-3-phosphate-forming) | deoxyribose-5-phosphate ⇌ Acetaldehyde + Glyceraldehyde3-phosphate | cytosol | 4.1.2.4 | BN854_RS04430 | -
rxn01200_c0: Sedoheptulose-7-phosphate:D-glyceraldehyde-3-phosphate glycolaldehyde transferase | Glyceraldehyde3-phosphate + Sedoheptulose7-phosphate ⇌ ribose-5-phosphate + D-Xylulose5-phosphate | cytosol | 2.2.1.1 | BN854_RS06940 | -
rxn00777_c0: D-ribose-5-phosphate aldose-ketose-isomerase | ribose-5-phosphate ⇌ D-Ribulose5-phosphate | cytosol | 5.3.1.6 | BN854_RS06270 | -
rxn01116_c0: D-Ribulose-5-phosphate 3-epimerase | D-Ribulose5-phosphate ⇌ D-Xylulose5-phosphate | cytosol | 5.1.3.1 | BN854_RS02085 | -
rxn01187_c0: D-Xylulose 5-phosphate D-glyceraldehyde-3-phosphate-lyase (adding phosphate; acetyl-phosphate-forming) | Phosphate + D-Xylulose5-phosphate → H2O + Glyceraldehyde3-phosphate + Acetylphosphate | cytosol | 4.1.2.22, 4.1.2.9 | BN854_RS01100 | -
rxn00770_c0: ATP:D-ribose-5-phosphate diphosphotransferase | ATP + ribose-5-phosphate ⇌ AMP + H+ + PRPP | cytosol | 2.7.6.1 | BN854_RS00505 | -
rxn00778_c0: D-Ribose 1,5-phosphomutase | Ribose 1-phosphate ⇌ ribose-5-phosphate | cytosol | 5.4.2.2, 5.4.2.7 | BN854_RS04520 | -
rxn01986_c0: 2-Deoxy-D-ribose 1-phosphate 1,5-phosphomutase | deoxyribose-1-phosphate ⇌ deoxyribose-5-phosphate | cytosol | 5.4.2.7 | BN854_RS04520 | -
rxn01975_c0: beta-D-Glucose-6-phosphate:NADP+ 1-oxoreductase | NADP + beta-D-Glucose 6-phosphate ⇌ NADPH + H+ + 6-phospho-D-glucono-1-5-lactone | cytosol | 1.1.1.49 | BN854_RS02885 | -
rxn01476_c0: 6-Phospho-D-glucono-1,5-lactone lactonohydrolase | H2O + 6-phospho-D-glucono-1-5-lactone → H+ + 6-Phospho-D-gluconate | cytosol | 3.1.1.31 | BN854_RS01920 | -
rxn01115_c0: 6-Phospho-D-gluconate:NADP+ 2-oxidoreductase (decarboxylating) | NADP + 6-Phospho-D-gluconate → NADPH + CO2 + D-Ribulose5-phosphate | cytosol | 1.1.1.351, 1.1.1.44 | BN854_RS02880 | -

Genes: BN854_RS03165, BN854_RS06270, BN854_RS03170, BN854_RS03180, BN854_RS02085, BN854_RS01920, BN854_RS04520, BN854_RS04430, BN854_RS00505, BN854_RS02880, BN854_RS01100, BN854_RS06940, BN854_RS02885